# 676737504 targets

Organism: Sisymbrium irio
Source: PlantRegMap
Method: promoter motif matches that lie in conserved elements or pass the FunTFBS conservation filter

Targets with a functional binding site (FunTFBS) (34):
676720358 676780630 676781320 676744386 676727780 676725280 676784934 676793490 676743138 676793144 676779778 676726718 676765434 676743140 676788248 676791936 676748094 676774656 676790982 676737138 676743048 676733676 676752002 676788246 676735950
676769580 676708480 676785760 676740838 676740374 676729542 676719496 676725282 676735948

Targets with a motif in a conserved element (171):
676707952, 676708342, 676708770, 676709082, 676709374, 676709376, 676709532, 676709706, 676710118, 676710624, 676712470, 676714274, 676714644, 676715578, 676715866, 676716492, 676716550, 676716614, 676717304, 676717782, 676717970, 676718280, 676718680, 676718776, 676720982,
676721372, 676721422, 676721732, 676722010, 676722180, 676722808, 676723054, 676724154, 676724156, 676724208, 676724210, 676724548, 676724628, 676724754, 676724870, 676725074, 676725388, 676725476, 676726908, 676727222, 676727364, 676727368, 676727370, 676727900, 676727956,
676730106, 676730430, 676730452, 676731464, 676733144, 676733752, 676734838, 676735128, 676735202, 676735634, 676735772, 676735830, 676737302, 676737358, 676738282, 676739198, 676740312, 676740522, 676740568, 676740694, 676741392, 676741394, 676742160, 676743620, 676743622,
676744928, 676745210, 676746370, 676746390, 676746724, 676747090, 676747966, 676748614, 676748964, 676748966, 676748968, 676749108, 676750116, 676750440, 676751066, 676751516, 676751676, 676752162, 676752306, 676752312, 676752440, 676752726, 676752846, 676753524, 676753858,
676755500, 676757004, 676757258, 676757260, 676757444, 676757708, 676758168, 676758170, 676759434, 676759760, 676760258, 676760844, 676760886, 676760926, 676761008, 676761546, 676761700, 676762186, 676762712, 676763060, 676763922, 676764544, 676765008, 676765334, 676765450,
676765870, 676765996, 676766152, 676766512, 676766828, 676767558, 676769132, 676769326, 676770646, 676771056, 676771272, 676772326, 676773960, 676774528, 676776738, 676778764, 676779288, 676779290, 676779390, 676779840, 676780180, 676780182, 676780678, 676780706, 676780774,
676780918, 676781034, 676781036, 676781342, 676781344, 676782106, 676782414, 676784116, 676785102, 676785974, 676788892, 676789110, 676789112, 676789158, 676789672, 676789770, 676789932, 676791012, 676793136, 676794674, 676794930
